Organism: Methylocapsa D3K7, genome GCF_029855125.1 (Alphaproteobacteria); 1 of 1 orthologous groups of one pathway present.

- Eda, 2-keto-3-deoxy-6-phosphogluconate aldolase (COG0800; EC 4.1.2.14): QEV83_RS00410 (WP_280129351.1, 215 aa)

Pathway or system: Entner-Doudoroff pathway.
